Pathway: Toluene degradation - Pseudomonas oryziphila
KEGG pathway pory00623
Organism: Pseudomonas oryziphila (Prokaryotes > Bacteria > other Gammaproteobacteria > Pseudomonas)
Genes are placed on KEGG's reference pathway by orthology. The organism may not use every step.
Class: Metabolism > Xenobiotics biodegradation and metabolism

Reactions:
  4-Methylcatechol => 3-Methyl-cis,cis-hexadienedioate. 4-Methylcatechol + Oxygen <=> 3-Methyl-cis,cis-hexadienedioate (R05299, EC 1.13.11.1). Catalysed by catechol 1,2-dioxygenase: catA (EJA05_13800).
  3-Methyl-cis,cis-hexadienedioate => 4-Methylmuconolactone. 4-Methylmuconolactone <=> 3-Methyl-cis,cis-hexadienedioate (R05300, EC 5.5.1.1). Catalysed by muconate cycloisomerase: EJA05_13810.
  3-Methyl-cis,cis-hexadienedioate <=> 3-Methylmuconolactone (R09229, EC 5.5.1.1). Catalysed by muconate cycloisomerase: EJA05_13810.
